Organism: Sequoiadendron giganteum
Source: MapMan bin assignment (PLAZA 5.0)

Genes assigned to this bin (2):
- SEGI_09620
- SEGI_10345

MapMan bin: Vesicle trafficking > endocytic trafficking > ESCRT-mediated sorting > ESCRT-II complex > component VPS36
Identifier: 22.4.1.2.3
Parent bin: Vesicle trafficking > endocytic trafficking > ESCRT-mediated sorting > ESCRT-II complex
